Organism: Morus notabilis
Source: PlantRegMap
Method: promoter motif matches that lie in conserved elements or pass the FunTFBS conservation filter

Targets with a functional binding site (FunTFBS) (131):
L484_007775, hypothetical, L484_022752, L484_020675, L484_020347, L484_012911, L484_005698, L484_001004, L484_003903, L484_017085, L484_006401, L484_008460, L484_018683, L484_001444, L484_009019, L484_017502, L484_002688, L484_013496, L484_012747, L484_005437, L484_015740, L484_024067, L484_020921, L484_021951, L484_004969,
L484_007211, L484_013138, L484_005217, L484_016030, L484_020155, L484_019521, L484_009127, L484_006701, L484_015341, L484_007995, L484_023318, L484_022689, L484_023685, L484_027443, L484_011839, L484_026039, L484_023686, L484_004823, L484_007674, L484_014377, L484_008795, L484_000769, L484_016958, L484_002299, L484_005218,
L484_015974, L484_011629, L484_026272, L484_014569, L484_004803, L484_016920, L484_024401, L484_004366, L484_026712, L484_023364, L484_008140, L484_011276, L484_026627, L484_026301, L484_017176, L484_009030, L484_010287, L484_010687, L484_008626, L484_027905, L484_005913, L484_016921, L484_009600, L484_027952, L484_009893,
L484_015308, L484_026820, L484_016311, L484_024878, L484_020415, L484_018886, L484_007911, L484_021320, L484_017330, L484_005375, L484_018520, L484_003089, L484_018210, L484_021321, L484_023365, L484_010712, L484_014910, L484_012944, L484_007538, L484_019305, L484_007218, L484_026545, L484_005927, L484_019495, L484_004723,
L484_006131, L484_001239, L484_026909, L484_009132, L484_024453, L484_026624, L484_014458, L484_006414, L484_017862, L484_011265, L484_018772, L484_013083, L484_017591, L484_007231, L484_011193, L484_016316, L484_016022, L484_027334, L484_010037, L484_020372, L484_007831, L484_005519, L484_005046, L484_004195, L484_016965,
L484_011664, L484_014071, L484_017982, L484_008462, L484_001353, L484_025693

Targets with a motif in a conserved element (920):
L484_008004 L484_020019 L484_009486 L484_027767 L484_005582 L484_023313 L484_012946 L484_027321 L484_013616 L484_001892 L484_006490 L484_014403 L484_007752 L484_001893 L484_023205 L484_011592 L484_014958 L484_020163 L484_025797 L484_004439 L484_013868 L484_027503 L484_026709 L484_010972 L484_027933
L484_009109 L484_011512 L484_011158 L484_020763 L484_021852 L484_009090 L484_024307 L484_016636 L484_007030 L484_020934 L484_018976 L484_025591 L484_010024 L484_006906 L484_018979 L484_026846 L484_002728 L484_024980 L484_015486 L484_006911 L484_012281 L484_002028 L484_020413 L484_012415 L484_024813
L484_014866 L484_015263 L484_007222 L484_004347 L484_024123 L484_003761 L484_001659 L484_027457 L484_017463 L484_015373 L484_014800 L484_010675 L484_009816 L484_006813 L484_025617 L484_001776 L484_016303 L484_026739 L484_020516 L484_019584 L484_015038 L484_021840 L484_021140 L484_009214 L484_021653
L484_026280 L484_015933 L484_005514 L484_015413 L484_004090 L484_011231 L484_018096 L484_025629 L484_024784 L484_006626 L484_011217 L484_020331 L484_026278 L484_006627 L484_027471 L484_014052 L484_016128 L484_006653 L484_005636 L484_022362 L484_027537 L484_002686 L484_011655 L484_007204 L484_007950
L484_005236 L484_022164 L484_025432 L484_007762 L484_014547 L484_012829 L484_024922 L484_006666 L484_003974 L484_015046 L484_017512 L484_011275 L484_024844 L484_015414 L484_003818 L484_016680 L484_020215 L484_024476 L484_019979 L484_013228 L484_027470 L484_005711 L484_011466 L484_001066 L484_019421
L484_013570 L484_022224 L484_014879 L484_017368 L484_012274 L484_015993 L484_019213 L484_002390 L484_019190 L484_011774 L484_009011 L484_006546 L484_013581 L484_011016 L484_020148 L484_007559 L484_024460 L484_007012 L484_026240 L484_027251 L484_015070 L484_019700 L484_003458 L484_017358 L484_016475
L484_026341 L484_001880 L484_023507 L484_009666 L484_004408 L484_003899 L484_015310 L484_003449 L484_027496 L484_007677 L484_014940 L484_018405 L484_006845 L484_022069 L484_020766 Hydroxycinnamoyl-Coenzyme L484_001727 L484_001086 L484_017710 L484_025132 L484_016278 L484_021959 L484_002221 L484_027235 L484_024447
L484_016508 L484_008946 L484_019749 L484_006581 L484_012603 L484_002327 L484_027433 L484_008997 L484_021103 L484_019652 L484_016526 L484_007453 L484_002755 L484_022880 L484_026632 L484_015758 L484_017691 L484_000776 L484_010018 L484_016094 L484_027824 L484_010420 L484_018429 L484_023562 L484_012239
L484_005210 L484_008408 L484_026897 L484_018844 L484_018619 L484_008890 L484_000818 L484_009380 L484_009729 L484_005558 L484_008936 L484_010745 L484_016588 L484_003929 L484_010396 L484_022765 L484_004425 L484_010563 L484_007790 L484_007155 L484_022897 L484_011302 L484_001912 L484_007738 L484_015015
L484_008863 L484_017402 L484_027735 L484_012105 L484_005706 L484_022301 L484_016433 L484_023204 L484_004230 L484_026523 L484_011199 L484_007909 L484_019570 L484_003174 L484_026875 L484_014223 L484_005444 L484_010540 L484_025239 L484_017132 L484_019446 L484_022841 L484_013389 L484_009089 L484_027417
L484_012967 L484_014555 L484_008582 L484_019849 L484_008331 L484_004617 L484_005805 L484_021893 L484_002891 L484_022926 L484_015620 L484_019788 L484_018490 L484_020377 L484_009041 L484_023352 L484_002077 L484_016695 L484_020280 L484_015984 L484_015294 L484_000681 L484_005965 L484_017116 L484_011071
L484_002890 L484_005707 L484_009418 L484_025795 L484_008304 L484_014395 L484_006496 L484_002855 L484_007374 L484_008908 L484_016524 L484_022107 L484_026149 L484_011147 L484_001931 L484_018464 L484_017271 L484_006986 L484_026393 L484_007440 L484_014375 L484_013371 L484_007590 L484_013190 L484_019367
Probable L484_015442 L484_006667 L484_012657 L484_026418 L484_009780 L484_014796 L484_023440 L484_026295 L484_015458 L484_024986 L484_018748 L484_025637 L484_005164 L484_023577 L484_020515 L484_001125 L484_009966 L484_015102 L484_002049 L484_027274 L484_006785 L484_002285 L484_023952 L484_010091
L484_023141 L484_013749 L484_026993 L484_008798 L484_007532 L484_008001 L484_026079 L484_005229 L484_008990 L484_016668 L484_015830 L484_022279 L484_020732 L484_001731 L484_007188 L484_007235 L484_023168 L484_007475 L484_014447 L484_020353 L484_005874 L484_010059 L484_007815 L484_002619 L484_005470
L484_018581 L484_017060 L484_000827 L484_022047 L484_007535 L484_025449 L484_006996 L484_023950 L484_015387 L484_025811 L484_010198 L484_016119 L484_019577 L484_016413 L484_022051 L484_017525 L484_022084 L484_014057 L484_017712 L484_024669 L484_004349 L484_020440 L484_013717 L484_024086 L484_016042
L484_010915 L484_026379 L484_005243 L484_013008 L484_026638 L484_011814 L484_022768 L484_010719 L484_015950 L484_001863 L484_017202 L484_013784 L484_018526 L484_021067 L484_003383 L484_007221 L484_007994 L484_002590 L484_027750 L484_006854 L484_013608 L484_013603 L484_025845 L484_018019 L484_012807
L484_018773 L484_013620 L484_007238 L484_022506 L484_014620 L484_014446 L484_022156 L484_004852 L484_016722 L484_026134 L484_016431 L484_007721 L484_006217 L484_021301 L484_018373 L484_011562 L484_014345 L484_023640 L484_015370 L484_009213 L484_024647 CDPK-related L484_010357 L484_019538 L484_012336
L484_016762 L484_025292 L484_018819 Uncharacterized L484_010166 L484_007573 L484_026847 L484_010877 L484_024430 L484_019859 L484_016451 L484_025467 L484_024511 L484_011268 L484_023924 L484_026646 L484_026406 L484_021989 L484_014490 L484_018651 L484_007083 L484_021004 L484_020382 L484_001930 L484_001979
L484_013402 L484_011050 L484_025665 L484_010334 L484_012130 L484_027709 L484_018485 L484_014542 L484_012549 L484_007730 L484_017617 L484_021302 L484_016314 L484_002343 L484_008583 L484_020731 L484_007153 L484_020568 L484_011742 L484_017764 L484_019751 L484_000808 L484_026530 L484_005309 L484_022857
L484_004544 L484_001165 L484_015979 L484_015045 L484_003698 L484_009375 L484_027123 L484_001777 L484_020016 L484_003121 L484_007277 L484_018020 L484_024405 L484_007210 L484_013518 L484_002681 L484_023314 L484_018150 L484_009682 L484_005776 L484_005157 L484_015854 L484_027170 L484_018684 L484_005156
L484_013919 L484_018257 L484_011064 L484_005272 L484_023393 L484_024454 L484_018248 L484_003657 L484_008954 L484_024429 L484_020953 L484_016618 L484_025759 L484_024979 L484_016307 L484_008929 L484_013720 L484_006152 L484_009960 L484_028048 L484_004547 L484_022980 L484_003201 L484_024399 L484_022336
L484_027299 L484_009954 L484_019074 L484_027829 L484_006738 L484_024657 L484_008295 L484_002208 L484_017560 L484_014778 L484_024256 L484_017191 L484_012553 L484_001222 L484_001081 L484_002424 L484_007315 L484_016256 L484_003617 L484_027495 L484_022184 L484_001758 L484_022183 L484_011151 L484_008742
L484_003379 L484_022454 L484_018842 L484_011280 L484_007021 L484_024621 L484_016677 L484_020930 L484_023488 L484_026593 L484_022198 L484_008827 L484_026594 L484_004896 L484_016499 L484_022075 L484_013308 L484_002401 L484_004364 L484_010842 L484_011891 L484_025682 L484_007376 L484_020609 L484_021474
L484_010965 L484_020029 L484_027524 L484_022033 L484_011081 L484_004664 L484_001285 L484_018365 Protein L484_011893 L484_014463 L484_024076 L484_001891 L484_017947 L484_026287 L484_001713 L484_012118 L484_021420 L484_025029 L484_021595 L484_007152 L484_009552 L484_010401 L484_027389 L484_006740
L484_006603 L484_023456 L484_025755 L484_004920 L484_003536 L484_017078 L484_012099 L484_014944 L484_027773 L484_023500 L484_015358 L484_022742 L484_005381 L484_009357 L484_022964 L484_007187 L484_008845 L484_012041 L484_002704 L484_020418 L484_023516 L484_018402 L484_008252 L484_020636 L484_007123
L484_001920 L484_011894 L484_019523 L484_003960 L484_005425 L484_015178 L484_014834 L484_003639 L484_022334 L484_020412 L484_003747 L484_009209 L484_025706 L484_016661 L484_022206 L484_018228 L484_023790 L484_013778 L484_001551 L484_003956 L484_014470 L484_008293 L484_003090 L484_020431 L484_011625
L484_015006 L484_008895 L484_003557 L484_009305 L484_001001 L484_008907 L484_002226 L484_020287 L484_013607 L484_022961 L484_010568 L484_008011 L484_022832 L484_009887 L484_019696 L484_026619 L484_009974 L484_013163 L484_015067 L484_015170 L484_019004 L484_027821 L484_012249 L484_004259 L484_013497
L484_015149 L484_028086 L484_019591 L484_025526 L484_019178 L484_010513 L484_018723 L484_003102 L484_027028 L484_006929 L484_017466 L484_018370 L484_006696 L484_015853 L484_006406 L484_019319 L484_019767 L484_024613 L484_018273 L484_023264 L484_018618 L484_019633 L484_002415 L484_022355 L484_011154
L484_010813 L484_016838 L484_008658 L484_012473 L484_002542 L484_005684 L484_027404 L484_002420 L484_023493 L484_013678 L484_008628 L484_010945 L484_009567 L484_010231 L484_022467 L484_005286 L484_002449 L484_017016 L484_002791 L484_006153 L484_021121 L484_002543 L484_006686 L484_013363 L484_003778
L484_005221 L484_001821 L484_015783 L484_008829 L484_007402 L484_016931 L484_023584 L484_016259 L484_013042 L484_025603 L484_024378 L484_027992 L484_013774 L484_017467 L484_022934 L484_021107 L484_003010 L484_014591 L484_017853 L484_017268 L484_007477 L484_007351 L484_007673 L484_007678 L484_018446
L484_004350 L484_011134 L484_010345 L484_014509 L484_017458 L484_003854 L484_015699 L484_002474 L484_024805 L484_006610 L484_002439 L484_003831 L484_008098 L484_013420 L484_010430 L484_025483 L484_004233 L484_005583 L484_021854 L484_027263 L484_011293 L484_002597 L484_006755 L484_005506 L484_003212
L484_010521 L484_008574 L484_013195 L484_003569 L484_014180 L484_005350 L484_027262 L484_019003 L484_017724 L484_004546 L484_012554 L484_023896 L484_003825 L484_020289 L484_006770 L484_014451 L484_018982 L484_020517 L484_024240 L484_005537 L484_022455 L484_026088 L484_008346 L484_017626 L484_007843
L484_007339 L484_012116 L484_026986 L484_007685 L484_021365 L484_008068 L484_011069 L484_004063 L484_027628 L484_027315 L484_002379 L484_007712 L484_026892 L484_021081 L484_005637 L484_022827 L484_019630 L484_015129 L484_024972 L484_012662 L484_026058 L484_026704 L484_026673 L484_014445 L484_022090
L484_025421 L484_020507 L484_009556 L484_027366 L484_014809 L484_019940 L484_008115 L484_023980 L484_023091 L484_004831 L484_018786 L484_014748 L484_004986 L484_013106 L484_002185 L484_001665 L484_009555 L484_022935 L484_021459 L484_006680 L484_019967 L484_015914 L484_022681 L484_022445 L484_014418
L484_011320 L484_019866 L484_009174 L484_014544 L484_013757 L484_009978 L484_004893 L484_015657 L484_014314 L484_009443 L484_016292 L484_005120 L484_010912 L484_025870 L484_019852 L484_000843 L484_027852 L484_002856 L484_004443 L484_009130 L484_013857 L484_027083 L484_015776 L484_015058 L484_005308
L484_005036 L484_003461 L484_009631 L484_001268 L484_006047 L484_003807 L484_022208 L484_008457 L484_023907 L484_023437 L484_004916 L484_003821 L484_001933 L484_014487 L484_012619 L484_010390 L484_021923 L484_026284 L484_021311 L484_011815 L484_003462 L484_018677 L484_008927 L484_004946 L484_016651
L484_013248 L484_002225 L484_010922 L484_006584 L484_012583 L484_002064 L484_011194 L484_025758 L484_014304 L484_019189 L484_003845 L484_021279 L484_009288 L484_010904 L484_015485 L484_013751 L484_013448 L484_009836 L484_024230 L484_020602

Regulon: L484_008873 targets
